# Cell cycle organisation > mitosis and meiosis > meiotic recombination > meiotic crossover > class II interference-insensitive crossover pathway > MUS81-dependent pathway

Organism: Physcomitrium patens
Source: MapMan bin assignment (PLAZA 5.0)

Cell cycle organisation > mitosis and meiosis > meiotic recombination > meiotic crossover > class II interference-insensitive crossover pathway > MUS81-dependent pathway > MUS81-EME1 Holliday junction cleavage heterodimer (2):
LOC112282779, LOC112293322

Identifier: 13.3.5.5.2.1
Parent bin: Cell cycle organisation > mitosis and meiosis > meiotic recombination > meiotic crossover > class II interference-insensitive crossover pathway
Child terms with annotated genes: Cell cycle organisation > mitosis and meiosis > meiotic recombination > meiotic crossover > class II interference-insensitive crossover pathway > MUS81-dependent pathway > MUS81-EME1 Holliday junction cleavage heterodimer (2)
